A KEGG organism pathway
Organism: Gavialis gangeticus (Gharial) (Eukaryotes > Animals > Reptiles > Crocodylia)
Projected from a reference pathway through KEGG orthologs, so not all of it need apply to this organism.

[Interactions and regulation (reference wiring, genes placed by orthology)]
- SUGT1 activates NOD1.
- NOD1 activates ATG16L1 and RIPK2.
- ATG16L1 binds ATG5 and ATG12.
- ATG16L1 activates GABARAPL2 group (GABARAPL2, GABARAPL1, MAP1LC3B, MAP1LC3C, 109295207 [MAP1LC]).
- ATG12 activates GABARAPL2 group.
- ATG5 binds ATG12.
- ATG5 activates GABARAPL2 group.
- RIPK2 activates TAB1/TAB2/TAB3 and TRAF3.
- TRAF3 activates IKBKE.
- IKBKE binds TBK1 and TANK.
- IKBKE activates IRF7 by phosphorylation.
- IRF7 activates 109297976 [IFNA]/109301008 [IFNA].
- TAB1/TAB2/TAB3 binds MAP3K7.
- MAP3K7 activates CHUK, MAPK1, MAPK8/MAPK9/MAPK10 and MAPK11 group (MAPK11, MAPK12, MAPK14, MAPK13) by phosphorylation.
- CHUK phosphorylates NFKBIA.
- NFKBIA dissociates from NFKB1.
- NFKB1 activates IL18, IL6, 109297134 [IL8] and 109289186 [CCL5].
- MAPK1 activates JUN by phosphorylation.
- JUN activates IL18, IL6, 109297134 [IL8] and 109289186 [CCL5].
- MAPK11 group activates JUN by phosphorylation.
- MAPK8/MAPK9/MAPK10 activates JUN by phosphorylation.
- RBCK1 activates RIPK2 by ubiquitination.
- XIAP activates RIPK2 by ubiquitination.
- 109303136 [BIRC2_3] activates RIPK2 by ubiquitination.
- CARD9 activates RIPK2.
- TRAF2/TRAF5/TRAF6 activates RIPK2.
- TNFAIP3 activates RIPK2.
- NLRX1 inhibits MAVS.
- MAVS activates TRAF3.
- ATP activates P2RX7.
- Calcium cation activates CASR/GPRC6A.
- NFKBIA activates NFKB1 by dissociation.
- TBK1 activates IRF7 and NFKB1.
- NFKB1 activates 109297976 [IFNA]/109301008 [IFNA].

[Genes]
- NOD1 (109291731): nucleotide-binding oligomerization domain-containing protein 1 [K08727]
- RIPK2 (109305018): receptor-interacting serine/threonine-protein kinase 2 [K08846; EC 2.7.11.1]
- CHUK (109293915): inhibitor of nuclear factor kappa-B kinase subunit alpha [K04467; EC 2.7.11.10]
- NFKBIA (109298664): NF-kappa-B inhibitor alpha [K04734]
- NFKB1 (109303876): nuclear factor NF-kappa-B p105 subunit isoform X1 [K02580]
- IL18 (109292958): interleukin-18 [K05482]
- IL6 (109291522): interleukin-6 [K05405]
- 109297134: interleukin-8-like isoform X1 [K10030]
- 109289186: C-C motif chemokine 5-like [K12499]
- MAP3K7 (109299677): mitogen-activated protein kinase kinase kinase 7 isoform X1 [K04427; EC 2.7.11.25]
- TAB1 (109295987): TGF-beta-activated kinase 1 and MAP3K7-binding protein 1 [K04403]
- TAB2 (109304564): TGF-beta-activated kinase 1 and MAP3K7-binding protein 2 [K04404]
- TAB3 (109302936): TGF-beta-activated kinase 1 and MAP3K7-binding protein 3 isoform X1 [K12793]
- MAPK1 (109290443): mitogen-activated protein kinase 1 [K04371; EC 2.7.11.24]
- MAPK8 (109287450): mitogen-activated protein kinase 8 isoform X1 [K04440; EC 2.7.11.24]
- MAPK9 (109289915): mitogen-activated protein kinase 9 isoform X1 [K04440; EC 2.7.11.24]
- MAPK10 (109303636): mitogen-activated protein kinase 10 isoform X1 [K04440; EC 2.7.11.24]
- MAPK11 (109292044): mitogen-activated protein kinase 11 [K04441; EC 2.7.11.24]
- MAPK12 (109292045): mitogen-activated protein kinase 12 isoform X1 [K04441; EC 2.7.11.24]
- MAPK14 (109295121): mitogen-activated protein kinase 14 isoform X1 [K04441; EC 2.7.11.24]
- MAPK13 (109295122): mitogen-activated protein kinase 13 [K04441; EC 2.7.11.24]
- JUN (109286591): transcription factor AP-1 [K04448]
- ATG16L1 (109288261): autophagy-related protein 16-1 isoform X1 [K17890]
- ATG5 (109299638): autophagy protein 5 [K08339]
- ATG12 (109297305): ubiquitin-like protein ATG12 [K08336]
- GABARAPL2 (109289328): gamma-aminobutyric acid receptor-associated protein-like 2 [K08341]
- GABARAPL1 (109304580): gamma-aminobutyric acid receptor-associated protein-like 1 [K08341]
- MAP1LC3B (109289411): microtubule-associated proteins 1A/1B light chain 3B [K10435]
- 109295207: microtubule-associated proteins 1A/1B light chain 3C-like [K10435]
- MAP1LC3C (109304273): microtubule-associated proteins 1A/1B light chain 3C [K10435]
- SUGT1 (109302986): protein SGT1 homolog isoform X1 [K12795]
- RBCK1 (109292532): ranBP-type and C3HC4-type zinc finger-containing protein 1 [K10630; EC 2.3.2.31]
- XIAP (109300765): E3 ubiquitin-protein ligase XIAP [K04725; EC 2.3.2.27]
- ERBIN (109297757): erbin isoform X1 [K12796]
- 109303136: inhibitor of apoptosis protein-like [K16060]
- TRAF2 (109292831): TNF receptor-associated factor 2 isoform X1 [K03173; EC 2.3.2.27]
- TRAF5 (109296824): TNF receptor-associated factor 5 isoform X1 [K09849]
- TRAF6 (109298950): TNF receptor-associated factor 6 isoform X1 [K03175; EC 2.3.2.27]
- CARD9 (109293036): caspase recruitment domain-containing protein 9 isoform X1 [K12794]
- TNFAIP3 (109304738): tumor necrosis factor alpha-induced protein 3 [K11859; EC 3.4.19.12]
- MAVS (109304002): mitochondrial antiviral-signaling protein [K12648]
- TRAF3 (109298436): TNF receptor-associated factor 3 isoform X1 [K03174]
- TBK1 (109295691): serine/threonine-protein kinase TBK1 isoform X1 [K05410; EC 2.7.11.10]
- IKBKE (109295258): inhibitor of nuclear factor kappa-B kinase subunit epsilon [K07211; EC 2.7.11.10]
- TANK (109301503): TRAF family member-associated NF-kappa-B activator isoform X1 [K12650]
- IRF7 (109299222): interferon regulatory factor 7 [K09447]
- 109297976: interferon type B-like [K05414]
- 109301008: interferon epsilon-like [K05414]
- NLRX1 (109292778): NLR family member X1 [K12653]
- ANTXRL (109287443): anthrax toxin receptor-like [K20909]
- ANTXR1 (109295441): anthrax toxin receptor 1 [K20909]
- ANTXR2 (109297123): anthrax toxin receptor 2 isoform X1 [K20909]
- BCL2 (109300860): apoptosis regulator Bcl-2 [K02161]
- BCL2L1 (109292523): bcl-2-like protein 1 [K04570]
- CTSB (109300254): cathepsin [K01363; EC 3.4.22.1]
- PANX1 (109303016): pannexin-1 [K03443]
- P2RX7 (109290601): P2X purinoceptor 7 [K05220]
- TRPM2 (109294394): transient receptor potential cation channel subfamily M member 2 isoform X1 [K04977; EC 3.6.1.13]
- TRPM7 (109288571): LOW QUALITY PROTEIN: transient receptor potential cation channel subfamily M member 7 [K04982; EC 2.7.11.1]
- 109293333: transient receptor potential cation channel subfamily V member 2-like [K04971]
- CASR (109296607): extracellular calcium-sensing receptor [K04612]
- GPRC6A (109299705): G-protein coupled receptor family [K04622]

The pathway described above: NOD-like receptor signaling pathway - Gavialis gangeticus (Gharial)
KEGG pathway ggn04621
Class: Organismal Systems > Immune system
